Thecc1EG034627 targets (part 1 of 3)
Theobroma cacao, PlantRegMap

Method: promoter scan with the factor's binding motif, no further support

Genes with the motif in their promoter (5544):
Thecc1EG030507, Thecc1EG028686, Thecc1EG025516, Thecc1EG027469, Thecc1EG008967, Thecc1EG028876, Thecc1EG010456, Thecc1EG038069, Thecc1EG012717, Thecc1EG016565, Thecc1EG005185, Thecc1EG020986, Thecc1EG037860, Thecc1EG014396, Thecc1EG030689, Thecc1EG005863, Thecc1EG030475, Thecc1EG012743, Thecc1EG046147, Thecc1EG005047, Thecc1EG013025, Thecc1EG024344, Thecc1EG040901, Thecc1EG025858, Thecc1EG004307,
Thecc1EG029752, Thecc1EG004566, Thecc1EG021276, Thecc1EG017197, Thecc1EG008929, Thecc1EG012169, Thecc1EG001906, Thecc1EG026106, Thecc1EG039308, Thecc1EG045382, Thecc1EG018990, Thecc1EG011746, Thecc1EG027763, Thecc1EG011857, Thecc1EG020993, Thecc1EG029959, Thecc1EG000599, Thecc1EG016313, Thecc1EG038254, Thecc1EG020607, Thecc1EG022548, Thecc1EG042089, Thecc1EG032001, Thecc1EG038405, Thecc1EG004436,
Thecc1EG000252, Thecc1EG033822, Thecc1EG044158, Thecc1EG000847, Thecc1EG009958, Thecc1EG026761, Thecc1EG005901, Thecc1EG043455, Thecc1EG037799, Thecc1EG030453, Thecc1EG043445, Thecc1EG014918, Thecc1EG025047, Thecc1EG002164, Thecc1EG042330, Thecc1EG033455, Thecc1EG017644, Thecc1EG029645, Thecc1EG036933, Thecc1EG041564, Thecc1EG012072, Thecc1EG042765, Thecc1EG047046, Thecc1EG001066, Thecc1EG007405,
Thecc1EG007249, Thecc1EG004977, Thecc1EG007605, Thecc1EG037300, Thecc1EG044764, Thecc1EG037427, Thecc1EG029047, Thecc1EG020723, Thecc1EG022495, Thecc1EG005496, Thecc1EG021783, Thecc1EG001032, Thecc1EG014962, Thecc1EG000101, Thecc1EG047017, Thecc1EG010413, Thecc1EG028576, Thecc1EG005729, Thecc1EG025116, Thecc1EG020269, Thecc1EG005862, Thecc1EG037772, Thecc1EG019609, Thecc1EG009972, Thecc1EG016128,
Thecc1EG014391, Thecc1EG020020, Thecc1EG005422, Thecc1EG026940, Thecc1EG022014, Thecc1EG034816, Thecc1EG015311, Thecc1EG021829, Thecc1EG006200, Thecc1EG027552, Thecc1EG005910, Thecc1EG038493, Thecc1EG017464, Thecc1EG013603, Thecc1EG045412, Thecc1EG012438, Thecc1EG041448, Thecc1EG043556, Thecc1EG001018, Thecc1EG014826, Thecc1EG012848, Thecc1EG016669, Thecc1EG003905, Thecc1EG000831, Thecc1EG030999,
Thecc1EG034434, Thecc1EG042259, Thecc1EG016193, Thecc1EG019721, Thecc1EG036186, Thecc1EG011803, Thecc1EG045543, Thecc1EG008927, Thecc1EG004765, Thecc1EG000794, Thecc1EG043361, Thecc1EG000311, Thecc1EG030481, Thecc1EG033583, Thecc1EG004618, Thecc1EG015819, Thecc1EG016666, Thecc1EG026825, Thecc1EG032498, Thecc1EG006057, Thecc1EG004873, Thecc1EG000377, Thecc1EG007369, Thecc1EG022843, Thecc1EG000782,
Thecc1EG038053, Thecc1EG016840, Thecc1EG042872, Thecc1EG023912, Thecc1EG012475, Thecc1EG020280, Thecc1EG023155, Thecc1EG007803, Thecc1EG044392, Thecc1EG005920, Thecc1EG009626, Thecc1EG042499, Thecc1EG001086, Thecc1EG015341, Thecc1EG047091, Thecc1EG029547, Thecc1EG026826, Thecc1EG022116, Thecc1EG022767, Thecc1EG009759, Thecc1EG000451, Thecc1EG015821, Thecc1EG005362, Thecc1EG024565, Thecc1EG038627,
Thecc1EG008819, Thecc1EG010343, Thecc1EG004263, Thecc1EG042015, Thecc1EG002783, Thecc1EG015501, Thecc1EG005002, Thecc1EG029492, Thecc1EG021426, Thecc1EG035564, Thecc1EG030772, Thecc1EG042389, Thecc1EG003999, Thecc1EG038233, Thecc1EG024946, Thecc1EG026393, Thecc1EG011794, Thecc1EG008671, Thecc1EG042481, Thecc1EG045379, Thecc1EG034463, Thecc1EG002519, Thecc1EG007601, Thecc1EG030485, Thecc1EG021130,
Thecc1EG021795, Thecc1EG005981, Thecc1EG021076, Thecc1EG043446, Thecc1EG005574, Thecc1EG037085, Thecc1EG006925, Thecc1EG026064, Thecc1EG000608, Thecc1EG014873, Thecc1EG030618, Thecc1EG015358, Thecc1EG026241, Thecc1EG001835, Thecc1EG011874, Thecc1EG029985, Thecc1EG037607, Thecc1EG005300, Thecc1EG038000, Thecc1EG015198, Thecc1EG029331, Thecc1EG026981, Thecc1EG016604, Thecc1EG037572, Thecc1EG044382,
Thecc1EG016171, Thecc1EG030523, Thecc1EG000206, Thecc1EG010975, Thecc1EG025108, Thecc1EG018449, Thecc1EG003968, Thecc1EG007551, Thecc1EG044875, Thecc1EG041351, Thecc1EG000474, Thecc1EG027944, Thecc1EG003989, Thecc1EG021044, Thecc1EG014009, Thecc1EG022768, Thecc1EG027349, Thecc1EG033480, Thecc1EG006900, Thecc1EG029891, Thecc1EG020925, Thecc1EG037969, Thecc1EG021525, Thecc1EG031550, Thecc1EG041823,
Thecc1EG042418, Thecc1EG001538, Thecc1EG025817, Thecc1EG004921, Thecc1EG040951, Thecc1EG030095, Thecc1EG011791, Thecc1EG032334, Thecc1EG033434, Thecc1EG037153, Thecc1EG034609, Thecc1EG029798, Thecc1EG021800, Thecc1EG034861, Thecc1EG026726, Thecc1EG000984, Thecc1EG004682, Thecc1EG022175, Thecc1EG034426, Thecc1EG034215, Thecc1EG005073, Thecc1EG042590, Thecc1EG013852, Thecc1EG029552, Thecc1EG033178,
Thecc1EG016160, Thecc1EG010088, Thecc1EG021637, Thecc1EG016225, Thecc1EG011695, Thecc1EG026030, Thecc1EG033811, Thecc1EG024053, Thecc1EG000197, Thecc1EG025859, Thecc1EG030480, Thecc1EG019507, Thecc1EG044745, Thecc1EG026233, Thecc1EG033938, Thecc1EG037125, Thecc1EG037892, Thecc1EG005944, Thecc1EG036367, Thecc1EG022702, Thecc1EG031406, Thecc1EG042659, Thecc1EG011888, Thecc1EG002335, Thecc1EG021349,
Thecc1EG037697, Thecc1EG027168, Thecc1EG041919, Thecc1EG006251, Thecc1EG005712, Thecc1EG025251, Thecc1EG014656, Thecc1EG005097, Thecc1EG032005, Thecc1EG037112, Thecc1EG037282, Thecc1EG004218, Thecc1EG020919, Thecc1EG044654, Thecc1EG006770, Thecc1EG004447, Thecc1EG001022, Thecc1EG046974, Thecc1EG007612, Thecc1EG026788, Thecc1EG014996, Thecc1EG038373, Thecc1EG017269, Thecc1EG020715, Thecc1EG006366,
Thecc1EG020651, Thecc1EG008614, Thecc1EG004629, Thecc1EG030868, Thecc1EG007837, Thecc1EG038452, Thecc1EG037825, Thecc1EG033928, Thecc1EG042468, Thecc1EG029442, Thecc1EG020717, Thecc1EG039236, Thecc1EG029787, Thecc1EG012268, Thecc1EG022976, Thecc1EG012505, Thecc1EG041227, Thecc1EG042638, Thecc1EG034579, Thecc1EG021927, Thecc1EG001534, Thecc1EG018744, Thecc1EG011017, Thecc1EG000070, Thecc1EG039524,
Thecc1EG026645, Thecc1EG005716, Thecc1EG036925, Thecc1EG019701, Thecc1EG037585, Thecc1EG013113, Thecc1EG021578, Thecc1EG032237, Thecc1EG001552, Thecc1EG043397, Thecc1EG000215, Thecc1EG000692, Thecc1EG002217, Thecc1EG030676, Thecc1EG016073, Thecc1EG008997, Thecc1EG021641, Thecc1EG030992, Thecc1EG008104, Thecc1EG043630, Thecc1EG044990, Thecc1EG042744, Thecc1EG020545, Thecc1EG034890, Thecc1EG025733,
Thecc1EG029259, Thecc1EG015091, Thecc1EG022146, Thecc1EG025633, Thecc1EG037054, Thecc1EG030406, Thecc1EG042613, Thecc1EG046676, Thecc1EG016210, Thecc1EG008041, Thecc1EG029056, Thecc1EG007807, Thecc1EG037408, Thecc1EG020340, Thecc1EG038279, Thecc1EG008476, Thecc1EG017181, Thecc1EG023100, Thecc1EG007616, Thecc1EG020983, Thecc1EG004666, Thecc1EG020746, Thecc1EG045610, Thecc1EG043801, Thecc1EG000240,
Thecc1EG042978, Thecc1EG020787, Thecc1EG020332, Thecc1EG007699, Thecc1EG001687, Thecc1EG046907, Thecc1EG024333, Thecc1EG022095, Thecc1EG039855, Thecc1EG043216, Thecc1EG007649, Thecc1EG042179, Thecc1EG021313, Thecc1EG006268, Thecc1EG021801, Thecc1EG021941, Thecc1EG018689, Thecc1EG016509, Thecc1EG040730, Thecc1EG006955, Thecc1EG004162, Thecc1EG028364, Thecc1EG043862, Thecc1EG010806, Thecc1EG047083,
Thecc1EG003952, Thecc1EG037621, Thecc1EG004304, Thecc1EG013821, Thecc1EG019350, Thecc1EG035006, Thecc1EG024415, Thecc1EG020277, Thecc1EG033835, Thecc1EG004874, Thecc1EG034383, Thecc1EG020904, Thecc1EG028778, Thecc1EG031703, Thecc1EG021170, Thecc1EG012288, Thecc1EG041489, Thecc1EG005630, Thecc1EG020354, Thecc1EG004777, Thecc1EG029323, Thecc1EG002146, Thecc1EG026920, Thecc1EG033235, Thecc1EG031130,
Thecc1EG025169, Thecc1EG040220, Thecc1EG003844, Thecc1EG034991, Thecc1EG007157, Thecc1EG011671, Thecc1EG034655, Thecc1EG005215, Thecc1EG014392, Thecc1EG006244, Thecc1EG014925, Thecc1EG022069, Thecc1EG027212, Thecc1EG034470, Thecc1EG041687, Thecc1EG001349, Thecc1EG020500, Thecc1EG013947, Thecc1EG033464, Thecc1EG029922, Thecc1EG017136, Thecc1EG014816, Thecc1EG018986, Thecc1EG010885, Thecc1EG019650,
Thecc1EG030504, Thecc1EG005930, Thecc1EG000269, Thecc1EG021914, Thecc1EG030083, Thecc1EG024958, Thecc1EG024300, Thecc1EG002003, Thecc1EG038130, Thecc1EG000762, Thecc1EG005773, Thecc1EG006126, Thecc1EG032481, Thecc1EG008310, Thecc1EG030525, Thecc1EG000034, Thecc1EG029204, Thecc1EG022122, Thecc1EG038032, Thecc1EG041364, Thecc1EG021122, Thecc1EG029783, Thecc1EG001935, Thecc1EG006009, Thecc1EG006565,
Thecc1EG038414, Thecc1EG042351, Thecc1EG026748, Thecc1EG033853, Thecc1EG010862, Thecc1EG016755, Thecc1EG016674, Thecc1EG028130, Thecc1EG011832, Thecc1EG010460, Thecc1EG024641, Thecc1EG004872, Thecc1EG003574, Thecc1EG020238, Thecc1EG042258, Thecc1EG002215, Thecc1EG024694, Thecc1EG006802, Thecc1EG017467, Thecc1EG028674, Thecc1EG004962, Thecc1EG004958, Thecc1EG035524, Thecc1EG029874, Thecc1EG000683,
Thecc1EG015076, Thecc1EG033714, Thecc1EG037512, Thecc1EG007172, Thecc1EG001002, Thecc1EG014412, Thecc1EG021217, Thecc1EG011640, Thecc1EG029751, Thecc1EG022831, Thecc1EG042012, Thecc1EG002239, Thecc1EG026005, Thecc1EG041457, Thecc1EG037978, Thecc1EG011612, Thecc1EG043345, Thecc1EG044368, Thecc1EG039768, Thecc1EG037594, Thecc1EG004494, Thecc1EG012042, Thecc1EG002073, Thecc1EG012008, Thecc1EG003895,
Thecc1EG031128, Thecc1EG029059, Thecc1EG021510, Thecc1EG037292, Thecc1EG001107, Thecc1EG028690, Thecc1EG029073, Thecc1EG023529, Thecc1EG034757, Thecc1EG024052, Thecc1EG035403, Thecc1EG004845, Thecc1EG033272, Thecc1EG001990, Thecc1EG009044, Thecc1EG024985, Thecc1EG011415, Thecc1EG033940, Thecc1EG034630, Thecc1EG014641, Thecc1EG037306, Thecc1EG044588, Thecc1EG035363, Thecc1EG022853, Thecc1EG037385,
Thecc1EG008391, Thecc1EG010684, Thecc1EG024598, Thecc1EG030951, Thecc1EG030898, Thecc1EG041587, Thecc1EG034835, Thecc1EG003902, Thecc1EG031774, Thecc1EG007184, Thecc1EG040745, Thecc1EG029842, Thecc1EG031310, Thecc1EG016231, Thecc1EG011418, Thecc1EG029315, Thecc1EG026945, Thecc1EG015783, Thecc1EG030743, Thecc1EG026017, Thecc1EG019643, Thecc1EG023124, Thecc1EG033437, Thecc1EG033786, Thecc1EG006541,
Thecc1EG041618, Thecc1EG033907, Thecc1EG004428, Thecc1EG034064, Thecc1EG021675, Thecc1EG042493, Thecc1EG007736, Thecc1EG041910, Thecc1EG004048, Thecc1EG011482, Thecc1EG018488, Thecc1EG012225, Thecc1EG024500, Thecc1EG000413, Thecc1EG028445, Thecc1EG011877, Thecc1EG044447, Thecc1EG007688, Thecc1EG006250, Thecc1EG037993, Thecc1EG036719, Thecc1EG029829, Thecc1EG031961, Thecc1EG021567, Thecc1EG014110,
Thecc1EG032496, Thecc1EG041173, Thecc1EG008635, Thecc1EG015399, Thecc1EG042059, Thecc1EG012431, Thecc1EG016061, Thecc1EG042068, Thecc1EG036818, Thecc1EG034357, Thecc1EG006178, Thecc1EG016296, Thecc1EG019508, Thecc1EG022187, Thecc1EG017347, Thecc1EG039411, Thecc1EG011676, Thecc1EG024077, Thecc1EG037796, Thecc1EG000816, Thecc1EG007268, Thecc1EG002321, Thecc1EG037149, Thecc1EG001503, Thecc1EG005432,
Thecc1EG038419, Thecc1EG005460, Thecc1EG042913, Thecc1EG005310, Thecc1EG005532, Thecc1EG030077, Thecc1EG043365, Thecc1EG029820, Thecc1EG004294, Thecc1EG034120, Thecc1EG014661, Thecc1EG000569, Thecc1EG015672, Thecc1EG012252, Thecc1EG045421, Thecc1EG027560, Thecc1EG008249, Thecc1EG021709, Thecc1EG034899, Thecc1EG010888, Thecc1EG016923, Thecc1EG031621, Thecc1EG028749, Thecc1EG021529, Thecc1EG047049,
Thecc1EG037010, Thecc1EG005295, Thecc1EG020012, Thecc1EG025208, Thecc1EG030627, Thecc1EG040567, Thecc1EG011565, Thecc1EG027134, Thecc1EG007398, Thecc1EG015779, Thecc1EG037060, Thecc1EG024623, Thecc1EG036030, Thecc1EG007904, Thecc1EG037245, Thecc1EG019327, Thecc1EG003925, Thecc1EG036609, Thecc1EG016392, Thecc1EG011666, Thecc1EG000385, Thecc1EG005834, Thecc1EG030048, Thecc1EG000928, Thecc1EG005120,
Thecc1EG001728, Thecc1EG038858, Thecc1EG034046, Thecc1EG041379, Thecc1EG042099, Thecc1EG022300, Thecc1EG009524, Thecc1EG016291, Thecc1EG036343, Thecc1EG016562, Thecc1EG029797, Thecc1EG002832, Thecc1EG007928, Thecc1EG037505, Thecc1EG000409, Thecc1EG028838, Thecc1EG029093, Thecc1EG000595, Thecc1EG029606, Thecc1EG038425, Thecc1EG034844, Thecc1EG033458, Thecc1EG043162, Thecc1EG006685, Thecc1EG005206,
Thecc1EG016376, Thecc1EG000611, Thecc1EG038266, Thecc1EG021126, Thecc1EG025449, Thecc1EG020990, Thecc1EG042660, Thecc1EG046945, Thecc1EG006822, Thecc1EG030408, Thecc1EG014487, Thecc1EG006451, Thecc1EG042386, Thecc1EG030935, Thecc1EG042715, Thecc1EG035622, Thecc1EG021863, Thecc1EG034054, Thecc1EG043206, Thecc1EG021993, Thecc1EG007381, Thecc1EG011815, Thecc1EG017705, Thecc1EG044642, Thecc1EG022085,
Thecc1EG007421, Thecc1EG004305, Thecc1EG019137, Thecc1EG028858, Thecc1EG042817, Thecc1EG030560, Thecc1EG019941, Thecc1EG005299, Thecc1EG042641, Thecc1EG036875, Thecc1EG022486, Thecc1EG011563, Thecc1EG018718, Thecc1EG000875, Thecc1EG010774, Thecc1EG033459, Thecc1EG034070, Thecc1EG042289, Thecc1EG039428, Thecc1EG000324, Thecc1EG007481, Thecc1EG000811, Thecc1EG036283, Thecc1EG037032, Thecc1EG043166,
Thecc1EG029532, Thecc1EG015897, Thecc1EG011962, Thecc1EG008810, Thecc1EG000016, Thecc1EG000227, Thecc1EG033524, Thecc1EG031028, Thecc1EG044227, Thecc1EG020982, Thecc1EG019282, Thecc1EG006827, Thecc1EG017309, Thecc1EG043787, Thecc1EG007272, Thecc1EG021900, Thecc1EG000832, Thecc1EG041638, Thecc1EG006920, Thecc1EG000667, Thecc1EG032359, Thecc1EG034807, Thecc1EG011736, Thecc1EG035220, Thecc1EG005721,
Thecc1EG037891, Thecc1EG025036, Thecc1EG016450, Thecc1EG022306, Thecc1EG006510, Thecc1EG002848, Thecc1EG031732, Thecc1EG025436, Thecc1EG016754, Thecc1EG007000, Thecc1EG046741, Thecc1EG005618, Thecc1EG021131, Thecc1EG029139, Thecc1EG025849, Thecc1EG021391, Thecc1EG014668, Thecc1EG012081, Thecc1EG034056, Thecc1EG025086, Thecc1EG038094, Thecc1EG021767, Thecc1EG016897, Thecc1EG037712, Thecc1EG006236,
Thecc1EG022182, Thecc1EG033502, Thecc1EG036914, Thecc1EG000096, Thecc1EG041220, Thecc1EG016843, Thecc1EG042432, Thecc1EG017233, Thecc1EG002745, Thecc1EG042505, Thecc1EG034876, Thecc1EG027383, Thecc1EG037277, Thecc1EG037290, Thecc1EG033986, Thecc1EG034225, Thecc1EG046707, Thecc1EG037166, Thecc1EG021705, Thecc1EG029286, Thecc1EG025249, Thecc1EG041800, Thecc1EG001412, Thecc1EG026167, Thecc1EG034711,
Thecc1EG027082, Thecc1EG016675, Thecc1EG022071, Thecc1EG037212, Thecc1EG017081, Thecc1EG002069, Thecc1EG002811, Thecc1EG015582, Thecc1EG040868, Thecc1EG038151, Thecc1EG046024, Thecc1EG014053, Thecc1EG029910, Thecc1EG036797, Thecc1EG030417, Thecc1EG000125, Thecc1EG039452, Thecc1EG041769, Thecc1EG025329, Thecc1EG044157, Thecc1EG016150, Thecc1EG040500, Thecc1EG021813, Thecc1EG021980, Thecc1EG036377,
Thecc1EG015454, Thecc1EG020479, Thecc1EG004956, Thecc1EG040692, Thecc1EG015502, Thecc1EG042065, Thecc1EG038609, Thecc1EG015564, Thecc1EG007582, Thecc1EG001252, Thecc1EG046994, Thecc1EG030585, Thecc1EG021682, Thecc1EG031520, Thecc1EG016961, Thecc1EG003342, Thecc1EG008432, Thecc1EG001611, Thecc1EG000393, Thecc1EG007353, Thecc1EG004542, Thecc1EG000213, Thecc1EG035576, Thecc1EG041623, Thecc1EG019900,
Thecc1EG042337, Thecc1EG007059, Thecc1EG020823, Thecc1EG015260, Thecc1EG005613, Thecc1EG030019, Thecc1EG006368, Thecc1EG042417, Thecc1EG034465, Thecc1EG021610, Thecc1EG005789, Thecc1EG013967, Thecc1EG038357, Thecc1EG022978, Thecc1EG032976, Thecc1EG014631, Thecc1EG011896, Thecc1EG016864, Thecc1EG006148, Thecc1EG036196, Thecc1EG034738, Thecc1EG012242, Thecc1EG015503, Thecc1EG016804, Thecc1EG035031,
Thecc1EG021294, Thecc1EG000445, Thecc1EG020425, Thecc1EG044140, Thecc1EG005297, Thecc1EG000673, Thecc1EG026181, Thecc1EG020078, Thecc1EG041493, Thecc1EG037129, Thecc1EG033809, Thecc1EG004039, Thecc1EG020520, Thecc1EG005549, Thecc1EG029062, Thecc1EG003868, Thecc1EG043103, Thecc1EG022079, Thecc1EG013900, Thecc1EG012289, Thecc1EG025951, Thecc1EG033707, Thecc1EG002336, Thecc1EG037432, Thecc1EG001008,
Thecc1EG014655, Thecc1EG001560, Thecc1EG021015, Thecc1EG006224, Thecc1EG016848, Thecc1EG035010, Thecc1EG011084, Thecc1EG002737, Thecc1EG015610, Thecc1EG010355, Thecc1EG019494, Thecc1EG031955, Thecc1EG021160, Thecc1EG007286, Thecc1EG038366, Thecc1EG020395, Thecc1EG029218, Thecc1EG020593, Thecc1EG000644, Thecc1EG006534, Thecc1EG029106, Thecc1EG011155, Thecc1EG029103, Thecc1EG034803, Thecc1EG018143,
Thecc1EG034919, Thecc1EG021155, Thecc1EG042390, Thecc1EG020783, Thecc1EG007289, Thecc1EG026262, Thecc1EG030006, Thecc1EG045381, Thecc1EG010788, Thecc1EG008724, Thecc1EG007020, Thecc1EG030464, Thecc1EG031321, Thecc1EG019703, Thecc1EG035147, Thecc1EG004314, Thecc1EG033785, Thecc1EG002383, Thecc1EG001404, Thecc1EG032331, Thecc1EG032267, Thecc1EG000914, Thecc1EG016558, Thecc1EG013176, Thecc1EG024584,
Thecc1EG034114, Thecc1EG002195, Thecc1EG028605, Thecc1EG024358, Thecc1EG031093, Thecc1EG023889, Thecc1EG005794, Thecc1EG033883, Thecc1EG030231, Thecc1EG004748, Thecc1EG035522, Thecc1EG002116, Thecc1EG018897, Thecc1EG044184, Thecc1EG034884, Thecc1EG043724, Thecc1EG004821, Thecc1EG010797, Thecc1EG016518, Thecc1EG014256, Thecc1EG029324, Thecc1EG022449, Thecc1EG030074, Thecc1EG006631, Thecc1EG012708,
Thecc1EG017207, Thecc1EG001402, Thecc1EG019207, Thecc1EG034891, Thecc1EG007679, Thecc1EG034631, Thecc1EG026002, Thecc1EG008853, Thecc1EG006473, Thecc1EG029119, Thecc1EG030160, Thecc1EG007180, Thecc1EG020367, Thecc1EG009482, Thecc1EG029678, Thecc1EG001188, Thecc1EG021384, Thecc1EG046378, Thecc1EG046955, Thecc1EG030776, Thecc1EG045358, Thecc1EG042158, Thecc1EG024897, Thecc1EG037654, Thecc1EG004570,
Thecc1EG012044, Thecc1EG014769, Thecc1EG021605, Thecc1EG037934, Thecc1EG017474, Thecc1EG037450, Thecc1EG019323, Thecc1EG029576, Thecc1EG036334, Thecc1EG027149, Thecc1EG020429, Thecc1EG000029, Thecc1EG001220, Thecc1EG042456, Thecc1EG030405, Thecc1EG042946, Thecc1EG037828, Thecc1EG016485, Thecc1EG019838, Thecc1EG004661, Thecc1EG006488, Thecc1EG007197, Thecc1EG001736, Thecc1EG036860, Thecc1EG015755,
Thecc1EG044366, Thecc1EG025050, Thecc1EG046898, Thecc1EG018690, Thecc1EG045580, Thecc1EG025007, Thecc1EG038116, Thecc1EG039510, Thecc1EG026723, Thecc1EG038031, Thecc1EG004925, Thecc1EG021839, Thecc1EG021932, Thecc1EG002007, Thecc1EG036209, Thecc1EG029512, Thecc1EG024317, Thecc1EG004025, Thecc1EG031853, Thecc1EG034442, Thecc1EG024070, Thecc1EG033475, Thecc1EG035551, Thecc1EG008336, Thecc1EG041597,
Thecc1EG014959, Thecc1EG022509, Thecc1EG021504, Thecc1EG021715, Thecc1EG032677, Thecc1EG011858, Thecc1EG018501, Thecc1EG005263, Thecc1EG045682, Thecc1EG004546, Thecc1EG027304, Thecc1EG039586, Thecc1EG018873, Thecc1EG015524, Thecc1EG042563, Thecc1EG046859, Thecc1EG030001, Thecc1EG026594, Thecc1EG034761, Thecc1EG005689, Thecc1EG011447, Thecc1EG006238, Thecc1EG037911, Thecc1EG045209, Thecc1EG011777,
Thecc1EG026871, Thecc1EG037237, Thecc1EG045018, Thecc1EG034973, Thecc1EG037270, Thecc1EG011907, Thecc1EG021493, Thecc1EG011250, Thecc1EG015081, Thecc1EG006255, Thecc1EG019932, Thecc1EG035319, Thecc1EG020270, Thecc1EG029065, Thecc1EG006913, Thecc1EG025535, Thecc1EG021990, Thecc1EG042260, Thecc1EG032564, Thecc1EG004102, Thecc1EG033824, Thecc1EG005262, Thecc1EG009743, Thecc1EG012560, Thecc1EG005198,
Thecc1EG004823, Thecc1EG022560, Thecc1EG033775, Thecc1EG011457, Thecc1EG036275, Thecc1EG005449, Thecc1EG014630, Thecc1EG028739, Thecc1EG008900, Thecc1EG025010, Thecc1EG016903, Thecc1EG035906, Thecc1EG001430, Thecc1EG007721, Thecc1EG018039, Thecc1EG037288, Thecc1EG012163, Thecc1EG012054, Thecc1EG036507, Thecc1EG034288, Thecc1EG031605, Thecc1EG007539, Thecc1EG009775, Thecc1EG030338, Thecc1EG025439,
Thecc1EG002005, Thecc1EG025123, Thecc1EG021269, Thecc1EG015799, Thecc1EG018476, Thecc1EG042518, Thecc1EG038524, Thecc1EG019673, Thecc1EG017105, Thecc1EG023073, Thecc1EG020039, Thecc1EG011212, Thecc1EG044367, Thecc1EG005884, Thecc1EG016928, Thecc1EG020537, Thecc1EG034843, Thecc1EG004626, Thecc1EG000356, Thecc1EG012601, Thecc1EG037276, Thecc1EG022619, Thecc1EG000133, Thecc1EG003324, Thecc1EG013966,
Thecc1EG005247, Thecc1EG029900, Thecc1EG043796, Thecc1EG015384, Thecc1EG024471, Thecc1EG000097, Thecc1EG034028, Thecc1EG011222, Thecc1EG042045, Thecc1EG010278, Thecc1EG000193, Thecc1EG025739, Thecc1EG037364, Thecc1EG045189, Thecc1EG028016, Thecc1EG041559, Thecc1EG001669, Thecc1EG041991, Thecc1EG020467, Thecc1EG041079, Thecc1EG009274, Thecc1EG026595, Thecc1EG022076, Thecc1EG043199, Thecc1EG025688,
Thecc1EG005392, Thecc1EG029535, Thecc1EG042071, Thecc1EG030262, Thecc1EG012344, Thecc1EG029755, Thecc1EG016744, Thecc1EG035525, Thecc1EG010134, Thecc1EG006014, Thecc1EG024901, Thecc1EG025179, Thecc1EG002035, Thecc1EG014257, Thecc1EG005108, Thecc1EG031013, Thecc1EG046683, Thecc1EG001255, Thecc1EG041609, Thecc1EG036949, Thecc1EG029097, Thecc1EG005405, Thecc1EG000815, Thecc1EG010347, Thecc1EG011514,
Thecc1EG043919, Thecc1EG016951, Thecc1EG020303, Thecc1EG037666, Thecc1EG013524, Thecc1EG034602, Thecc1EG020399, Thecc1EG011583, Thecc1EG015621, Thecc1EG029590, Thecc1EG020134, Thecc1EG016587, Thecc1EG005854, Thecc1EG002514, Thecc1EG045334, Thecc1EG037377, Thecc1EG029390, Thecc1EG043250, Thecc1EG042569, Thecc1EG014369, Thecc1EG034997, Thecc1EG019132, Thecc1EG016395, Thecc1EG005417, Thecc1EG002738,
Thecc1EG010809, Thecc1EG015636, Thecc1EG021299, Thecc1EG026598, Thecc1EG041837, Thecc1EG042287, Thecc1EG030840, Thecc1EG039500, Thecc1EG012057, Thecc1EG014083, Thecc1EG020586, Thecc1EG031286, Thecc1EG013996, Thecc1EG005083, Thecc1EG034173, Thecc1EG021016, Thecc1EG011837, Thecc1EG041292, Thecc1EG035617, Thecc1EG001875, Thecc1EG002748, Thecc1EG019694, Thecc1EG034334, Thecc1EG014980, Thecc1EG042687,
Thecc1EG011061, Thecc1EG041424, Thecc1EG021981, Thecc1EG004683, Thecc1EG005509, Thecc1EG042994, Thecc1EG042098, Thecc1EG032279, Thecc1EG027476, Thecc1EG042568, Thecc1EG010486, Thecc1EG035317, Thecc1EG036992, Thecc1EG011720, Thecc1EG006019, Thecc1EG014112, Thecc1EG022139, Thecc1EG026555, Thecc1EG016718, Thecc1EG025158, Thecc1EG014623, Thecc1EG010950, Thecc1EG004844, Thecc1EG034468, Thecc1EG039709,
Thecc1EG000438, Thecc1EG006069, Thecc1EG037096, Thecc1EG010411, Thecc1EG012484, Thecc1EG000780, Thecc1EG030308, Thecc1EG006837, Thecc1EG015891, Thecc1EG007133, Thecc1EG021348, Thecc1EG021318, Thecc1EG002477, Thecc1EG014553, Thecc1EG032576, Thecc1EG014571, Thecc1EG000776, Thecc1EG021465, Thecc1EG024724, Thecc1EG031668, Thecc1EG037553, Thecc1EG029448, Thecc1EG026204, Thecc1EG041291, Thecc1EG030624,
Thecc1EG036230, Thecc1EG031648, Thecc1EG038540, Thecc1EG036639, Thecc1EG022284, Thecc1EG021538, Thecc1EG014119, Thecc1EG031723, Thecc1EG029628, Thecc1EG005031, Thecc1EG029251, Thecc1EG010298, Thecc1EG006249, Thecc1EG046874, Thecc1EG030320, Thecc1EG024844, Thecc1EG007930, Thecc1EG019511, Thecc1EG009385, Thecc1EG019278, Thecc1EG021992, Thecc1EG038138, Thecc1EG042990, Thecc1EG035213, Thecc1EG020519,
Thecc1EG007613, Thecc1EG003511, Thecc1EG030306, Thecc1EG007968, Thecc1EG026904, Thecc1EG012067, Thecc1EG007431, Thecc1EG042139, Thecc1EG005274, Thecc1EG046885, Thecc1EG002232, Thecc1EG010516, Thecc1EG008454, Thecc1EG041337, Thecc1EG022485, Thecc1EG042580, Thecc1EG015208, Thecc1EG020272, Thecc1EG021940, Thecc1EG003810, Thecc1EG037103, Thecc1EG035143, Thecc1EG006538, Thecc1EG020937, Thecc1EG017100,
Thecc1EG042022, Thecc1EG007378, Thecc1EG016325, Thecc1EG037421, Thecc1EG042117, Thecc1EG001955, Thecc1EG020776, Thecc1EG030787, Thecc1EG023114, Thecc1EG008867, Thecc1EG016253, Thecc1EG011616, Thecc1EG038001, Thecc1EG034740, Thecc1EG024987, Thecc1EG034692, Thecc1EG004603, Thecc1EG042195, Thecc1EG028833, Thecc1EG033958, Thecc1EG021394, Thecc1EG045958, Thecc1EG033891, Thecc1EG006137, Thecc1EG008229,
Thecc1EG016601, Thecc1EG005234, Thecc1EG045288, Thecc1EG035072, Thecc1EG041229, Thecc1EG011165, Thecc1EG032010, Thecc1EG029600, Thecc1EG019120, Thecc1EG011530, Thecc1EG017380, Thecc1EG031629, Thecc1EG021374, Thecc1EG030385, Thecc1EG021833, Thecc1EG042806, Thecc1EG017296, Thecc1EG021323, Thecc1EG006393, Thecc1EG006617, Thecc1EG042014, Thecc1EG029909, Thecc1EG012567, Thecc1EG031636, Thecc1EG034220,
Thecc1EG031357, Thecc1EG030851, Thecc1EG041603, Thecc1EG016497, Thecc1EG037679, Thecc1EG002139, Thecc1EG029788, Thecc1EG022100, Thecc1EG008422, Thecc1EG017012, Thecc1EG003073, Thecc1EG040559, Thecc1EG022950, Thecc1EG003900, Thecc1EG016488, Thecc1EG006185, Thecc1EG016695, Thecc1EG018396, Thecc1EG014866, Thecc1EG020363, Thecc1EG031645, Thecc1EG037477, Thecc1EG037345, Thecc1EG037031, Thecc1EG031619,
Thecc1EG002019, Thecc1EG021684, Thecc1EG014158, Thecc1EG042381, Thecc1EG036882, Thecc1EG014680, Thecc1EG030005, Thecc1EG010433, Thecc1EG035011, Thecc1EG000134, Thecc1EG023446, Thecc1EG000986, Thecc1EG037107, Thecc1EG016051, Thecc1EG000801, Thecc1EG017191, Thecc1EG016881, Thecc1EG004023, Thecc1EG006383, Thecc1EG014727, Thecc1EG022248, Thecc1EG022392, Thecc1EG042382, Thecc1EG046757, Thecc1EG029715,
Thecc1EG015773, Thecc1EG027569, Thecc1EG034696, Thecc1EG034646, Thecc1EG040993, Thecc1EG003894, Thecc1EG025527, Thecc1EG042276, Thecc1EG020397, Thecc1EG036754, Thecc1EG040889, Thecc1EG011138, Thecc1EG005539, Thecc1EG030425, Thecc1EG003040, Thecc1EG001039, Thecc1EG004558, Thecc1EG025037, Thecc1EG026410, Thecc1EG016169, Thecc1EG020336, Thecc1EG032395, Thecc1EG014643, Thecc1EG005994, Thecc1EG020013,
Thecc1EG041040, Thecc1EG026261, Thecc1EG034924, Thecc1EG001676, Thecc1EG020534, Thecc1EG000665, Thecc1EG011230, Thecc1EG021739, Thecc1EG008235, Thecc1EG017459, Thecc1EG041681, Thecc1EG011341, Thecc1EG039420, Thecc1EG032425, Thecc1EG017187, Thecc1EG012260, Thecc1EG025043, Thecc1EG044780, Thecc1EG000084, Thecc1EG041793, Thecc1EG021588, Thecc1EG030552, Thecc1EG041652, Thecc1EG005489, Thecc1EG039604,
Thecc1EG012768, Thecc1EG033736, Thecc1EG026514, Thecc1EG020797, Thecc1EG014264, Thecc1EG029049, Thecc1EG034476, Thecc1EG033892, Thecc1EG024520, Thecc1EG007058, Thecc1EG017399, Thecc1EG031706, Thecc1EG030184, Thecc1EG038120, Thecc1EG022160, Thecc1EG034074, Thecc1EG015222, Thecc1EG007818, Thecc1EG000146, Thecc1EG036404, Thecc1EG041938, Thecc1EG016331, Thecc1EG008116, Thecc1EG034023, Thecc1EG017921,
Thecc1EG003265, Thecc1EG007972, Thecc1EG032886, Thecc1EG023699, Thecc1EG026037, Thecc1EG018063, Thecc1EG006749, Thecc1EG034859, Thecc1EG046395, Thecc1EG046992, Thecc1EG015027, Thecc1EG030741, Thecc1EG005633, Thecc1EG035655, Thecc1EG037233, Thecc1EG015640, Thecc1EG004602, Thecc1EG032112, Thecc1EG006936, Thecc1EG004388, Thecc1EG014307, Thecc1EG034772, Thecc1EG034391, Thecc1EG037287, Thecc1EG040781,
Thecc1EG021807, Thecc1EG036468, Thecc1EG044502, Thecc1EG033816, Thecc1EG009788, Thecc1EG016236, Thecc1EG030594, Thecc1EG001151, Thecc1EG014102, Thecc1EG006888, Thecc1EG030783, Thecc1EG006686, Thecc1EG034574, Thecc1EG002575, Thecc1EG001821, Thecc1EG045594, Thecc1EG019835, Thecc1EG016445, Thecc1EG033511, Thecc1EG020413, Thecc1EG027734, Thecc1EG015919, Thecc1EG044381, Thecc1EG025028, Thecc1EG010582,
Thecc1EG036433, Thecc1EG029845, Thecc1EG011610, Thecc1EG027404, Thecc1EG010070, Thecc1EG018503, Thecc1EG025506, Thecc1EG028744, Thecc1EG036972, Thecc1EG025023, Thecc1EG006895, Thecc1EG034825, Thecc1EG005926, Thecc1EG021947, Thecc1EG034041, Thecc1EG008610, Thecc1EG021969, Thecc1EG005673, Thecc1EG042226, Thecc1EG021398, Thecc1EG039444, Thecc1EG005554, Thecc1EG031755, Thecc1EG029559, Thecc1EG025365,
Thecc1EG041565, Thecc1EG000015, Thecc1EG018471, Thecc1EG022132, Thecc1EG036366, Thecc1EG025258, Thecc1EG021657, Thecc1EG007442, Thecc1EG043319, Thecc1EG014390, Thecc1EG029952, Thecc1EG041273, Thecc1EG011431, Thecc1EG026352, Thecc1EG034232, Thecc1EG026795, Thecc1EG030403, Thecc1EG000982, Thecc1EG017432, Thecc1EG034697, Thecc1EG000740, Thecc1EG022924, Thecc1EG016597, Thecc1EG011855, Thecc1EG015521,
Thecc1EG042222, Thecc1EG021435, Thecc1EG000287, Thecc1EG027435, Thecc1EG042181, Thecc1EG000574, Thecc1EG027823, Thecc1EG018104, Thecc1EG005813, Thecc1EG042331, Thecc1EG029524, Thecc1EG026647, Thecc1EG016845, Thecc1EG045046, Thecc1EG030974, Thecc1EG036942, Thecc1EG012934, Thecc1EG000774, Thecc1EG006693, Thecc1EG027110, Thecc1EG029395, Thecc1EG046394, Thecc1EG010945, Thecc1EG020219, Thecc1EG020885,
Thecc1EG008821, Thecc1EG034367, Thecc1EG005214, Thecc1EG029189, Thecc1EG007723, Thecc1EG015255, Thecc1EG021956, Thecc1EG034044, Thecc1EG023910, Thecc1EG000838, Thecc1EG032282, Thecc1EG007977, Thecc1EG012051, Thecc1EG042431, Thecc1EG011670, Thecc1EG030209, Thecc1EG004656, Thecc1EG029916, Thecc1EG029159, Thecc1EG025998, Thecc1EG027273, Thecc1EG029256, Thecc1EG039984, Thecc1EG004265, Thecc1EG014732,
Thecc1EG006722, Thecc1EG006456, Thecc1EG002767, Thecc1EG001193, Thecc1EG014778, Thecc1EG005524, Thecc1EG002697, Thecc1EG004444, Thecc1EG015332, Thecc1EG002645, Thecc1EG030239, Thecc1EG032997, Thecc1EG021451, Thecc1EG015721, Thecc1EG006766, Thecc1EG037999, Thecc1EG024880, Thecc1EG014714, Thecc1EG036842, Thecc1EG037365, Thecc1EG038877, Thecc1EG012170, Thecc1EG016973, Thecc1EG043238, Thecc1EG002875,
Thecc1EG021686, Thecc1EG026108, Thecc1EG020722, Thecc1EG002264, Thecc1EG002718, Thecc1EG045335, Thecc1EG004675, Thecc1EG015102, Thecc1EG005458, Thecc1EG034055, Thecc1EG007233, Thecc1EG016502, Thecc1EG032726, Thecc1EG005037, Thecc1EG044291, Thecc1EG035038, Thecc1EG024085, Thecc1EG022397, Thecc1EG007183, Thecc1EG010655, Thecc1EG042295, Thecc1EG005014, Thecc1EG016589, Thecc1EG038772, Thecc1EG032472,
Thecc1EG011797, Thecc1EG004552, Thecc1EG046106, Thecc1EG010455, Thecc1EG001532, Thecc1EG043294, Thecc1EG036236, Thecc1EG000297, Thecc1EG014748, Thecc1EG015723, Thecc1EG037711, Thecc1EG036979, Thecc1EG038453, Thecc1EG038447, Thecc1EG024940, Thecc1EG017405, Thecc1EG026183, Thecc1EG016640, Thecc1EG011311, Thecc1EG035085, Thecc1EG008593, Thecc1EG025735, Thecc1EG031655, Thecc1EG039990, Thecc1EG038217,
Thecc1EG041105, Thecc1EG032411, Thecc1EG006769, Thecc1EG001053, Thecc1EG036580, Thecc1EG011525, Thecc1EG000207, Thecc1EG016547, Thecc1EG029483, Thecc1EG006549, Thecc1EG020648, Thecc1EG042242, Thecc1EG036791, Thecc1EG004877, Thecc1EG006640, Thecc1EG001793, Thecc1EG046122, Thecc1EG028280, Thecc1EG004357, Thecc1EG016156, Thecc1EG035647, Thecc1EG021609, Thecc1EG004180, Thecc1EG025852, Thecc1EG003125,
Thecc1EG019174, Thecc1EG022042, Thecc1EG024872, Thecc1EG022447, Thecc1EG046425, Thecc1EG011851, Thecc1EG006613, Thecc1EG014052, Thecc1EG026310, Thecc1EG027747, Thecc1EG007407, Thecc1EG037567, Thecc1EG012850, Thecc1EG005564, Thecc1EG015009, Thecc1EG041365, Thecc1EG029117, Thecc1EG016914, Thecc1EG044705, Thecc1EG011500, Thecc1EG016792, Thecc1EG000346, Thecc1EG031724, Thecc1EG034420, Thecc1EG001243
